Thiamine metabolism - Helicobacter bilis
KEGG pathway hbl00730
Organism: Helicobacter bilis (Prokaryotes > Bacteria > Campylobacterota > Helicobacter)
The steps and any description are KEGG's general ones. This genome's genes are matched to them by orthology.
Class: Metabolism > Metabolism of cofactors and vitamins

[Thiamine biosynthesis, archaea, AIR (+ NAD+) => TMP/TPP (module M00896, partly present)]
(1) Glycine + NAD+ => ADP-5-ethyl-4-methylthiazole-2-carboxylate. Reaction R12026. No gene is listed for this step.
(2) ADP-5-ethyl-4-methylthiazole-2-carboxylate => 2-(2-Carboxy-4-methylthiazol-5-yl)ethyl phosphate. Reaction R10711. No gene is listed for this step.
(3) New starting compound: Aminoimidazole ribotide => 4-Amino-2-methyl-5-(phosphooxymethyl)pyrimidine. Aminoimidazole ribotide + S-Adenosyl-L-methionine <=> 4-Amino-2-methyl-5-(phosphooxymethyl)pyrimidine + 5'-Deoxyadenosine + L-Methionine + Formate + CO (R03472, EC 4.1.99.17). Catalysed by phosphomethylpyrimidine synthase: XJ32_05610.
(4) 4-Amino-2-methyl-5-(phosphooxymethyl)pyrimidine => 4-Amino-5-hydroxymethyl-2-methylpyrimidine diphosphate. Reaction R04509. No gene is listed for this step.
(5) 4-Amino-5-hydroxymethyl-2-methylpyrimidine diphosphate + 2-(2-Carboxy-4-methylthiazol-5-yl)ethyl phosphate => Thiamin monophosphate. 4-Amino-5-hydroxymethyl-2-methylpyrimidine diphosphate + 2-(2-Carboxy-4-methylthiazol-5-yl)ethyl phosphate <=> Thiamin monophosphate + Diphosphate + CO2 (R10712, EC 2.5.1.3). Catalysed by thiamine-phosphate pyrophosphorylase: XJ32_01320.
(6) Thiamin monophosphate => Thiamin diphosphate. ATP + Thiamin monophosphate <=> ADP + Thiamin diphosphate (R00617, EC 2.7.4.16). Catalysed by thiamine-monophosphate kinase: XJ32_06930.

[Further reactions]
- 1-Deoxy-D-xylulose 5-phosphate + Iminoglycine + Thiocarboxy-[sulfur-carrier protein] => 2-[(2R,5Z)-2-Carboxy-4-methylthiazol-5(2H)-ylidene]ethyl phosphate. 1-Deoxy-D-xylulose 5-phosphate + Iminoglycine + Thiocarboxy-[sulfur-carrier protein] <=> 2-[(2R,5Z)-2-Carboxy-4-methylthiazol-5(2H)-ylidene]ethyl phosphate + Sulfur-carrier protein + 2 H2O (R10247, EC 2.8.1.10). Catalysed by thiazole synthase: XJ32_09375.
- 4-Amino-5-hydroxymethyl-2-methylpyrimidine diphosphate + 4-Methyl-5-(2-phosphooxyethyl)thiazole => Thiamin monophosphate. 4-Amino-5-hydroxymethyl-2-methylpyrimidine diphosphate + 4-Methyl-5-(2-phosphooxyethyl)thiazole <=> Diphosphate + Thiamin monophosphate (R03223, EC 2.5.1.3). Catalysed by thiamine-phosphate pyrophosphorylase: XJ32_01320.
- Thiamin diphosphate => Thiamin triphosphate. Thiamin diphosphate + ADP <=> Thiamin triphosphate + AMP (R11319, EC 2.7.4.3). Catalysed by adenylate kinase: XJ32_07320.
- D-Glyceraldehyde 3-phosphate + Pyruvate => 1-Deoxy-D-xylulose 5-phosphate. Pyruvate + D-Glyceraldehyde 3-phosphate <=> 1-Deoxy-D-xylulose 5-phosphate + CO2 (R05636, EC 2.2.1.7). Catalysed by 1-deoxy-D-xylulose-5-phosphate synthase: XJ32_07950.
- [Enzyme]-cysteine + L-Cysteine => [Enzyme]-S-sulfanylcysteine. [Enzyme]-cysteine + L-Cysteine <=> [Enzyme]-S-sulfanylcysteine + L-Alanine (R07460, EC 2.8.1.7). Catalysed by cysteine desulfurase: XJ32_08495.
